3-deoxy-D-manno-octulosonate biosynthesis in Myroides pelagicus

Class: Carbohydrate biosynthesis. Proteins placed by automatic annotation (unreviewed entries).

Sub-pathway: 3-deoxy-D-manno-octulosonate from D-ribulose 5-phosphate
Step 2 of 3: 3-deoxy-8-phosphooctulonate synthase (EC 2.5.1.55). Genes: kdsA (GJV77_10005, A0A7K1GNV8)
  D-arabinose 5-phosphate + phosphoenolpyruvate + H2O = 3-deoxy-alpha-D-manno-2-octulosonate-8-phosphate + phosphate [RHEA:14053]
